# ASGR2
Organism: Equus caballus

Ligands in cell-cell communication lists:
- F8: listed by ConnectomeDB2025; inferred from the human pair; PMID 15946216, 34407556